Archaella in Dehalobacterium formicoaceticum DMC

Genome GCF_002224645.1 (Clostridia); 1 of 14 orthologous groups present.

- ArlK, Pre-archaellin peptidase ArlK/FlaK/PibD, includes N-terminal A24 peptidase domain (COG6082): CEQ75_RS00860 (WP_089608666.1, 150 aa), CEQ75_RS03020 (WP_089609019.1, 142 aa)
Not found in this genome: ArlA (COG1681), ArlJ (COG1955), ArlH (COG2874), ArlD (COG3351), ArlC (COG3352), ArlF (COG3353), ArlG (COG3354), AbfR1 (COG3355), ArnR (COG4742), ArlX (COG6090), CheF (COG2469), EarA (COG3373), TbsP (COG6084)
